Organism: Homo sapiens

Components:
- MYO1F (Unconventional myosin-If, UniProt O00160)
- STYK1 (Tyrosine-protein kinase STYK1, UniProt Q6J9G0)
- IRF7 (Interferon regulatory factor 7, UniProt Q92985)

hu.MAP: huMAP3_03265.1
Evidence: machine learning method evidence used in automatic assertion (ECO:0008004)

Complex: Predicted complex IRF7-MYO1F-STYK1
Complex Portal accession: CPX-13230